inositol diphosphates biosynthesis in Chlorella ohadii
Subsystem of Chlorella Ohadii GEM (fayazsoleymani/c_ohadii_GEM), a genome-scale metabolic model of Chlorella ohadii. It holds 6 reactions and 8 genes.
The model file names no subsystems; reactions are grouped by the subsystem or pathway that their identifiers have in BiGG, VMH, KEGG or MetaCyc, so a group may be only a fragment of its pathway.

reaction | equation | compartment | EC | gene rule | PMID
RXN-20644: [protein]-N6,N6-dimethyl-L-lysine demethylase | 2 Acceptor + Histone-H3-K4m2 + 2 H2O -> 2 Donor-H2 + 2 formaldehyde + Histone-H3-K4 | cytoplasm | 1.14.99.66 | KAI7839918.1 or KAI7846244.1 | -
AIRS-RXN: phosphoribosylaminoimidazole synthetase;phosphoribosylformylglycinamidine cyclo-ligase;phosphoribosylformylglycinamide cyclo-ligase | 2-(formamido)-N1-(5-phospho-beta-D-ribosyl)acetamidine [chloroplast] + ATP [chloroplast] + 9.30057e-05 prot_KAI7837147.1 [0] -> 5-amino-1-(5-phospho-beta-D-ribosyl)imidazole [chloroplast] + phosphate [chloroplast] + H+ [chloroplast] + ADP [chloroplast] | several | 6.3.3.1 | KAI7845499.1 | -
RXN-12394: lycopene dioxygenase | all-trans-lycopene + 2 oxygen -> 2 pseudoionone + 4,9-dimethyldodeca-2,4,6,8,10-pentaene-1,12-dial | cytoplasm | - | KAI7842792.1 | -
RXN-10971: inositol hexakisphosphate 3-kinase | phytate + H+ + ATP -> 1D-myo-inositol 3-diphosphate 1,2,4,5,6-pentakisphosphate + ADP | cytoplasm | - | KAI7842258.1 | -
RXN-10979: 5-diphosphoinositol-pentakisphosphate 3-kinase | 1D-myoinositol 5-diphosphate 1,2,3,4,6-pentakisphosphate + ATP -> 3,5-bisdiphosphoinositol-1D-myo-inositol 2,3,4,6-tetrakisphosphate + ADP | cytoplasm | - | KAI7842258.1 | -
arm_RXN-14106: 2-aceto-2-hydroxy-butanoate | (S)-2-aceto-2-hydroxybutanoate [cytoplasm] -> pmet_RXN-14106 [0] | several | 5.4.99.3 | KAI7837624.1 or KAI7837625.1 or KAI7837626.1 | -

Genes: KAI7839918.1, KAI7846244.1, KAI7845499.1, KAI7842792.1, KAI7842258.1, KAI7837624.1, KAI7837625.1, KAI7837626.1